A KEGG organism pathway
Organism: Streptomyces armeniacus (Prokaryotes > Bacteria > Actinomycetota > Streptomyces)
Projected from a reference pathway through KEGG orthologs, so not all of it need apply to this organism.

Reaction sequence 1
1. D-Fructose 6-phosphate => D-Glucosamine 6-phosphate. L-Glutamine + D-Fructose 6-phosphate <=> L-Glutamate + D-Glucosamine 6-phosphate (R00768, EC 2.6.1.16). Catalysed by glutamine---fructose-6-phosphate transaminase (isomerizing): DVA86_01415, glmS (DVA86_04760), glmS (DVA86_11975).
2. D-Glucosamine 6-phosphate <=> alpha-D-Glucosamine 1-phosphate. alpha-D-Glucosamine 1-phosphate <=> D-Glucosamine 6-phosphate (R02060, EC 5.4.2.10). Catalysed by phosphoglucosamine mutase: DVA86_04785.
3. alpha-D-Glucosamine 1-phosphate => N-Acetyl-alpha-D-glucosamine 1-phosphate. Acetyl-CoA + alpha-D-Glucosamine 1-phosphate <=> CoA + N-Acetyl-alpha-D-glucosamine 1-phosphate (R05332, EC 2.3.1.157). Catalysed by bifunctional UDP-N-acetylglucosamine pyrophosphorylase / glucosamine-1-phosphate N-acetyltransferase: DVA86_31965.
4. N-Acetyl-alpha-D-glucosamine 1-phosphate => UDP-N-acetyl-alpha-D-glucosamine. UTP + N-Acetyl-alpha-D-glucosamine 1-phosphate <=> Diphosphate + UDP-N-acetyl-alpha-D-glucosamine (R00416, EC 2.7.7.23). Catalysed by bifunctional UDP-N-acetylglucosamine pyrophosphorylase / glucosamine-1-phosphate N-acetyltransferase: DVA86_31965.
5. UDP-N-acetyl-alpha-D-glucosamine => UDP-N-acetyl-3-(1-carboxyvinyl)-D-glucosamine. Phosphoenolpyruvate + UDP-N-acetyl-alpha-D-glucosamine <=> UDP-N-acetyl-3-(1-carboxyvinyl)-D-glucosamine + Orthophosphate (R00660, EC 2.5.1.7). Catalysed by UDP-N-acetylglucosamine 1-carboxyvinyltransferase: DVA86_09815, murA (DVA86_11305).
6. UDP-N-acetyl-3-(1-carboxyvinyl)-D-glucosamine => UDP-N-acetylmuramate. UDP-N-acetylmuramate + NAD+ <=> UDP-N-acetyl-3-(1-carboxyvinyl)-D-glucosamine + NADH + H+ (R03191, EC 1.3.1.98). Catalysed by UDP-N-acetylmuramate dehydrogenase: DVA86_05180. Alternatively: UDP-N-acetylmuramate + NADP+ <=> UDP-N-acetyl-3-(1-carboxyvinyl)-D-glucosamine + NADPH + H+ (R03192, EC 1.3.1.98). Catalysed by UDP-N-acetylmuramate dehydrogenase: DVA86_05180.

Reaction sequence 2
1. D-Fructose 6-phosphate <=> D-Mannose 6-phosphate. D-Mannose 6-phosphate <=> D-Fructose 6-phosphate (R00772, EC 5.3.1.8). Catalysed by mannose-6-phosphate isomerase: manA (DVA86_15680).
2. D-Mannose 6-phosphate <=> D-Mannose 1-phosphate (R01818, EC 5.4.2.8). Catalysed by phosphomannomutase: DVA86_15590, DVA86_15695; mannose-1-phosphate guanylyltransferase / phosphomannomutase: DVA86_19045.
3. D-Mannose 1-phosphate <=> GDP-mannose. GTP + D-Mannose 1-phosphate <=> Diphosphate + GDP-mannose (R00885, EC 2.7.7.13). Catalysed by mannose-1-phosphate guanylyltransferase: DVA86_15745; mannose-1-phosphate guanylyltransferase / phosphomannomutase: DVA86_19045.

Reaction sequence 3 (genes listed for only part of it)
1. alpha-D-Glucose => alpha-D-Glucose 6-phosphate. ATP + alpha-D-Glucose <=> ADP + alpha-D-Glucose 6-phosphate (R01786, EC 2.7.1.2). Catalysed by glucokinase: DVA86_00345, DVA86_02310, DVA86_04390, DVA86_08105, DVA86_19300, DVA86_26540.
2. alpha-D-Glucose 6-phosphate <=> D-Glucose 1-phosphate. Reaction R00959. No gene is listed for this step.
3. D-Glucose 1-phosphate <=> UDP-glucose. UTP + D-Glucose 1-phosphate <=> Diphosphate + UDP-glucose (R00289, EC 2.7.7.9). Catalysed by UTP--glucose-1-phosphate uridylyltransferase: galU (DVA86_23735).

Further reactions
* UDP-glucose => UDP-glucuronate. UDP-glucose + H2O + 2 NAD+ <=> UDP-glucuronate + 2 NADH + 2 H+ (R00286, EC 1.1.1.22). Catalysed by UDPglucose 6-dehydrogenase: DVA86_15810.
* alpha-D-Galactose 1-phosphate <=> UDP-alpha-D-galactose. UDP-glucose + alpha-D-Galactose 1-phosphate <=> D-Glucose 1-phosphate + UDP-alpha-D-galactose (R00955, EC 2.7.7.12). Catalysed by UDPglucose--hexose-1-phosphate uridylyltransferase: galT (DVA86_33105).
* UDP-glucose <=> UDP-alpha-D-galactose (R00291, EC 5.1.3.2). Catalysed by UDP-glucose 4-epimerase: galE (DVA86_07955), DVA86_11035, galE (DVA86_33100).
* Chitin => N-Acetyl-D-glucosamine. Chitin + H2O <=> N-Acetyl-D-glucosamine + Chitin (R01206, EC 3.2.1.14). Catalysed by chitinase: DVA86_20750, DVA86_31495.
* N-Acetyl-D-mannosamine 6-phosphate <=> N-Acetyl-D-glucosamine 6-phosphate. N-Acetyl-D-glucosamine 6-phosphate <=> N-Acetyl-D-mannosamine 6-phosphate (R02087, EC 5.1.3.9). Catalysed by N-acylglucosamine-6-phosphate 2-epimerase: DVA86_14905.
* N-Acetyl-D-glucosamine 6-phosphate => D-Glucosamine 6-phosphate. N-Acetyl-D-glucosamine 6-phosphate + H2O <=> D-Glucosamine 6-phosphate + Acetate (R02059, EC 3.5.1.25). Catalysed by N-acetylglucosamine-6-phosphate deacetylase: nagA (DVA86_26545).
* N-Acetyl-D-glucosamine => N-Acetyl-D-glucosamine 6-phosphate. Protein N(pi)-phospho-L-histidine + N-Acetyl-D-glucosamine <=> Protein histidine + N-Acetyl-D-glucosamine 6-phosphate (R05199, EC 2.7.1.193). Catalysed by sugar PTS system EIIA component: DVA86_23890; N-acetylglucosamine PTS system EIICBA or EIICB component: DVA86_18435.
* Chitin => Chitobiose. Chitin + H2O <=> Chitobiose + Chitin (R02334, EC 3.2.1.14). Catalysed by chitinase: DVA86_20750, DVA86_31495.
* Chitobiose => N-Acetyl-D-glucosamine. Chitobiose + H2O <=> 2 N-Acetyl-D-glucosamine (R00022, EC 3.2.1.52). Catalysed by beta-N-acetylhexosaminidase: DVA86_01420, DVA86_13560, DVA86_23860; hexosaminidase: DVA86_11335, DVA86_11985, DVA86_27025.
* N-Acetylmuramic acid 6-phosphate <=> N-Acetyl-D-glucosamine 6-phosphate. (R)-Lactate + N-Acetyl-D-glucosamine 6-phosphate <=> N-Acetylmuramic acid 6-phosphate + H2O (R08555, EC 4.2.1.126). Catalysed by N-acetylmuramic acid 6-phosphate etherase: murQ (DVA86_25575).
* N-Acetylmuramate => N-Acetylmuramic acid 6-phosphate. N-Acetylmuramate + Protein N(pi)-phospho-L-histidine <=> N-Acetylmuramic acid 6-phosphate + Protein histidine (R08559, EC 2.7.1.192). Catalysed by sugar PTS system EIIA component: DVA86_23890.
* alpha-D-Glucose 6-phosphate <=> beta-D-Fructose 6-phosphate (R02740, EC 5.3.1.9). Catalysed by glucose-6-phosphate isomerase: DVA86_10350.
* alpha-D-Glucose 6-phosphate <=> D-Fructose 6-phosphate (R13199, EC 5.3.1.9). Catalysed by glucose-6-phosphate isomerase: DVA86_10350.
* D-Glucose 1-phosphate => dTDP-glucose. dTTP + D-Glucose 1-phosphate <=> Diphosphate + dTDP-glucose (R02328, EC 2.7.7.24). Catalysed by glucose-1-phosphate thymidylyltransferase: DVA86_32315, DVA86_34710.
* 1,4-beta-D-Xylan => D-Xylose. D-Xylose + 1,4-beta-D-Xylan <=> 1,4-beta-D-Xylan + H2O (R01433, EC 3.2.1.37). Catalysed by xylan 1,4-beta-xylosidase: DVA86_16080.
* Arabinan => L-Arabinose. Arabinan + H2O <=> Arabinan + L-Arabinose (R01762, EC 3.2.1.55). Catalysed by alpha-L-arabinofuranosidase: DVA86_21440, DVA86_28750.
* D-Fructose => D-Fructose 6-phosphate. ATP + D-Fructose <=> ADP + D-Fructose 6-phosphate (R00760, EC 2.7.1.4). Catalysed by fructokinase: DVA86_30810.
* D-Glucose => alpha-D-Glucose 6-phosphate. Protein N(pi)-phospho-L-histidine + D-Glucose <=> Protein histidine + alpha-D-Glucose 6-phosphate (R02738, EC 2.7.1.199). Catalysed by sugar PTS system EIIA component: DVA86_23890.

Other genes on the map
* DVA86_03545

Name of this pathway: Amino sugar and nucleotide sugar metabolism - Streptomyces armeniacus
KEGG pathway sarm00520
Class: Metabolism > Glycan biosynthesis and metabolism

Modules complete in this genome
* UDP-GlcNAc biosynthesis, prokaryotes, Fru-6P => UDP-GlcNAc (M00909)
* UDP-MurNAc biosynthesis, Fru-6P => UDP-MurNAc (M00995)
* GDP-Man biosynthesis, Fru-6P => GDP-Man (M01000)
